7,8-dihydroneopterin triphosphate biosynthesis in Luteimicrobium xylanilyticum

Class: Cofactor biosynthesis. Proteins placed by automatic annotation (unreviewed entries).

Sub-pathway: 7,8-dihydroneopterin triphosphate from GTP
Step 1 of 1: GTP cyclohydrolase I (EC 3.5.4.16). Genes: gch1 (KDY119_00593, A0A5P9Q6U5)
  GTP + H2O = 7,8-dihydroneopterin 3'-triphosphate + formate + H(+) [RHEA:17473]
